# Cell cycle organisation > mitosis and meiosis > meiotic recombination > meiotic crossover > class I interference-sensitive crossover pathway > double Holliday junction resolving protein (MLH3)

Organism: Lonicera japonica
Source: MapMan bin assignment (PLAZA 5.0)

Genes assigned to this bin (1):
- Lj2A500T36

Identifier: 13.3.5.5.1.6
Parent bin: Cell cycle organisation > mitosis and meiosis > meiotic recombination > meiotic crossover > class I interference-sensitive crossover pathway
